A KEGG organism pathway
Organism: Phanerochaete carnosa (Eukaryotes > Fungi > Basidiomycetes > Agaricomycetes)
Derived from the reference map by orthology, which does not show that the pathway is active here.

[Reactions]
* Dolichyl phosphate D-mannose + [Protein]-L-serine <=> Dolichyl phosphate + G13027 (R07620, EC 2.4.1.109). Catalysed by dolichyl-phosphate-mannose-protein mannosyltransferase: PHACADRAFT_263757, PHACADRAFT_249159, PHACADRAFT_255514.
* GDP-D-mannose + G13027 <=> GDP + G10737 (R09300, EC 2.4.1.-). Catalysed by alpha 1,2-mannosyltransferase: PHACADRAFT_123894, PHACADRAFT_209078, PHACADRAFT_262938, PHACADRAFT_151439.
* GDP-D-mannose + G10737 <=> GDP + G10842 (R09301, EC 2.4.1.-). Catalysed by alpha 1,2-mannosyltransferase: PHACADRAFT_123894, PHACADRAFT_209078, PHACADRAFT_262938, PHACADRAFT_151439.

This pathway is Other types of O-glycan biosynthesis - Phanerochaete carnosa.
KEGG pathway pco00514
Class: Metabolism > Glycan biosynthesis and metabolism
